Alpha-ribazole biosynthesis in Centipeda infelix ATCC 43532

Class: Nucleoside biosynthesis. Proteins placed by automatic annotation (unreviewed entries).

Sub-pathway: alpha-ribazole from 5,6-dimethylbenzimidazole
Step 1 of 2: nicotinate-nucleotide--dimethylbenzimidazole phosphoribosyltransferase (EC 2.4.2.21). Genes: HMPREF9334_00134 (G5GLK4)
  5,6-dimethylbenzimidazole + nicotinate beta-D-ribonucleotide = alpha-ribazole 5'-phosphate + nicotinate + H(+) [RHEA:11196]
